A KEGG organism pathway
Organism: Bacillus nitratireducens (Prokaryotes > Bacteria > Bacilli > Bacillus)
Genes are placed on KEGG's reference pathway by orthology. The organism may not use every step.

[Reactions]
- Chorismate <=> Isochorismate (R01717, EC 5.4.4.2). Catalysed by isochorismate synthase: dhbC (GSN03_11545); menaquinone-specific isochorismate synthase: GSN03_23180.
- Isochorismate => (2S,3S)-2,3-Dihydro-2,3-dihydroxybenzoate. Isochorismate + H2O <=> (2S,3S)-2,3-Dihydro-2,3-dihydroxybenzoate + Pyruvate (R03037, EC 3.3.2.1). Catalysed by bifunctional isochorismate lyase / aryl carrier protein: GSN03_11555.
- (2S,3S)-2,3-Dihydro-2,3-dihydroxybenzoate => 2,3-Dihydroxybenzoate. (2S,3S)-2,3-Dihydro-2,3-dihydroxybenzoate + NAD+ <=> 2,3-Dihydroxybenzoate + NADH + H+ (R01505, EC 1.3.1.28). Catalysed by 2,3-dihydro-2,3-dihydroxybenzoate dehydrogenase: dhbA (GSN03_11540).
- 2,3-Dihydroxybenzoate => Enterochelin. 6 ATP + 3 2,3-Dihydroxybenzoate + 3 L-Serine <=> Enterochelin + 6 AMP + 6 Diphosphate (R07644, EC 6.3.2.14). Catalysed by bifunctional isochorismate lyase / aryl carrier protein: GSN03_11555; 2,3-dihydroxybenzoate---[aryl-carrier protein] ligase: GSN03_11550.

[Other genes on the map]
- GSN03_11560: amino acid adenylation domain-containing protein [K04780; EC 6.2.1.66]

The pathway described above: Biosynthesis of siderophore group nonribosomal peptides - Bacillus nitratireducens
KEGG pathway bnt01053
Class: Metabolism > Metabolism of terpenoids and polyketides
